Pathway: Fructose and mannose metabolism - Micavibrio aeruginosavorus ARL-13
KEGG pathway mai00051
Organism: Micavibrio aeruginosavorus ARL-13 (Prokaryotes > Bacteria > Bdellovibrionota > Micavibrio)
Projected from a reference pathway through KEGG orthologs, so not all of it need apply to this organism.
Class: Metabolism > Carbohydrate metabolism

## GDP-Man biosynthesis, Fru-6P => GDP-Man (module M01000, complete in this genome)
1. D-Fructose 6-phosphate <=> D-Mannose 6-phosphate. D-Mannose 6-phosphate <=> D-Fructose 6-phosphate (R00772, EC 5.3.1.8). Catalysed by mannose-1-phosphate guanylyltransferase / mannose-6-phosphate isomerase: MICA_493.
2. D-Mannose 6-phosphate <=> D-Mannose 1-phosphate (R01818, EC 5.4.2.8). Catalysed by phosphomannomutase: MICA_714.
3. D-Mannose 1-phosphate => GDP-mannose. GTP + D-Mannose 1-phosphate <=> Diphosphate + GDP-mannose (R00885, EC 2.7.7.13). Catalysed by mannose-1-phosphate guanylyltransferase / mannose-6-phosphate isomerase: MICA_493.

## GDP-L-Fuc biosynthesis, GDP-Man => GDP-L-Fuc (module M01016, complete in this genome)
1. GDP-mannose => GDP-4-dehydro-6-deoxy-D-mannose. GDP-mannose <=> GDP-4-dehydro-6-deoxy-D-mannose + H2O (R00888, EC 4.2.1.47). Catalysed by GDPmannose 4,6-dehydratase: gmd (MICA_491).
2. GDP-4-dehydro-6-deoxy-D-mannose => GDP-L-fucose. GDP-L-fucose + NADP+ <=> GDP-4-dehydro-6-deoxy-D-mannose + NADPH + H+ (R05692, EC 1.1.1.271). Catalysed by GDP-L-fucose synthase: ger1 (MICA_492).

## Further reactions
* D-Fructose => D-Fructose 6-phosphate. ATP + D-Fructose <=> ADP + D-Fructose 6-phosphate (R00760, EC 2.7.1.4). Catalysed by fructokinase: MICA_1966.
* D-Fructose 6-phosphate => D-Fructose 1,6-bisphosphate. ATP + D-Fructose 6-phosphate <=> ADP + D-Fructose 1,6-bisphosphate (R00756, EC 2.7.1.11). Catalysed by ATP-dependent phosphofructokinase / diphosphate-dependent phosphofructokinase: MICA_969.
* D-Fructose 1,6-bisphosphate => D-Fructose 6-phosphate. D-Fructose 1,6-bisphosphate + H2O <=> D-Fructose 6-phosphate + Orthophosphate (R00762, EC 3.1.3.11). Catalysed by fructose-1,6-bisphosphatase II / sedoheptulose-1,7-bisphosphatase: glpX (MICA_1037).
* D-Fructose 6-phosphate <=> D-Fructose 1,6-bisphosphate. Diphosphate + D-Fructose 6-phosphate <=> Orthophosphate + D-Fructose 1,6-bisphosphate (R00764, EC 2.7.1.90). Catalysed by ATP-dependent phosphofructokinase / diphosphate-dependent phosphofructokinase: MICA_969.
* D-Fructose 1,6-bisphosphate <=> D-Glyceraldehyde 3-phosphate. D-Fructose 1,6-bisphosphate <=> Glycerone phosphate + D-Glyceraldehyde 3-phosphate (R01068, EC 4.1.2.13). Catalysed by fructose-bisphosphate aldolase, class II: fbaA (MICA_1161).
* D-Glyceraldehyde 3-phosphate <=> Glycerone phosphate (R01015, EC 5.3.1.1). Catalysed by triosephosphate isomerase (TIM): tpiA (MICA_1315).
* D-Fructose 1-phosphate <=> Glycerone phosphate + D-Glyceraldehyde (R02568, EC 4.1.2.13). Catalysed by fructose-bisphosphate aldolase, class II: fbaA.
* D-Allose 6-phosphate <=> D-Allulose 6-phosphate (R09030, EC 5.3.1.6). Catalysed by ribose 5-phosphate isomerase B: rpiB (MICA_986).

## Modules complete in this genome
* GDP-L-Fuc biosynthesis, GDP-Man => GDP-L-Fuc (M01016)
* GDP-Man biosynthesis, Fru-6P => GDP-Man (M01000)
